# Ribosome - Bartonella sp. 1-1C
KEGG pathway baro03010
Organism: Bartonella sp. 1-1C (Prokaryotes > Bacteria > Alphaproteobacteria > Bartonella)
The steps and any description are KEGG's general ones. This genome's genes are matched to them by orthology.
Class: Genetic Information Processing > Translation

Genes
- B11Cv2_010730: 16S ribosomal RNA [K01977]
- B11Cv2_010950: 16S ribosomal RNA [K01977]
- B11Cv2_010700: 23S ribosomal RNA [K01980]
- B11Cv2_010920: 23S ribosomal RNA [K01980]
- B11Cv2_010690: 5S ribosomal RNA [K01985]
- B11Cv2_010910: 5S ribosomal RNA [K01985]
- B11Cv2_013920: SSU ribosomal protein S1P [K02945]
- B11Cv2_004720: SSU ribosomal protein S2P [K02967]
- B11Cv2_004230: SSU ribosomal protein S3P [K02982]
- B11Cv2_006230: SSU ribosomal protein S4P [K02986]
- B11Cv2_004340: SSU ribosomal protein S5P [K02988]
- B11Cv2_007950: SSU ribosomal protein S6P [K02990]
- B11Cv2_004130: SSU ribosomal protein S7P [K02992]
- B11Cv2_004310: SSU ribosomal protein S8P [K02994]
- B11Cv2_006470: SSU ribosomal protein S9P [K02996]
- B11Cv2_004160: SSU ribosomal protein S10P [K02946]
- B11Cv2_004410: SSU ribosomal protein S11P [K02948]
- B11Cv2_004120: SSU ribosomal protein S12P [K02950]
- B11Cv2_004400: SSU ribosomal protein S13P [K02952]
- B11Cv2_004300: SSU ribosomal protein S14P [K02954]
- B11Cv2_000230: SSU ribosomal protein S15P [K02956]
- B11Cv2_012440: SSU ribosomal protein S16P [K02959]
- B11Cv2_004260: SSU ribosomal protein S17P [K02961]
- B11Cv2_007960: SSU ribosomal protein S18P [K02963]
- B11Cv2_004210: SSU ribosomal protein S19P [K02965]
- B11Cv2_014130: small subunit ribosomal protein S20 [K02968]
- B11Cv2_001420: SSU ribosomal protein S21P [K02970]
- B11Cv2_004590: LSU ribosomal protein L1P [K02863]
- B11Cv2_004200: LSU ribosomal protein L2P [K02886]
- B11Cv2_004170: LSU ribosomal protein L3P [K02906]
- B11Cv2_004180: LSU ribosomal protein L4P [K02926]
- B11Cv2_004290: LSU ribosomal protein L5P [K02931]
- B11Cv2_004320: LSU ribosomal protein L6P [K02933]
- B11Cv2_007980: LSU ribosomal protein L9P [K02939]
- B11Cv2_004600: LSU ribosomal protein L10P [K02864]
- B11Cv2_004580: LSU ribosomal protein L11P [K02867]
- B11Cv2_004610: LSU ribosomal protein L12P [K02935]
- B11Cv2_006460: LSU ribosomal protein L13P [K02871]
- B11Cv2_004270: LSU ribosomal protein L14P [K02874]
- B11Cv2_004360: LSU ribosomal protein L15P [K02876]
- B11Cv2_004240: LSU ribosomal protein L16P [K02878]
- B11Cv2_004430: LSU ribosomal protein L17P [K02879]
- B11Cv2_004330: LSU ribosomal protein L18P [K02881]
- B11Cv2_012260: LSU ribosomal protein L19P [K02884]
- B11Cv2_013820: LSU ribosomal protein L20P [K02887]
- B11Cv2_010640: LSU ribosomal protein L21P [K02888]
- B11Cv2_004220: LSU ribosomal protein L22P [K02890]
- B11Cv2_004190: LSU ribosomal protein L23P [K02892]
- B11Cv2_004280: LSU ribosomal protein L24P [K02895]
- B11Cv2_010040: LSU ribosomal protein L25P [K02897]
- B11Cv2_010630: LSU ribosomal protein L27P [K02899]
- B11Cv2_012360: LSU ribosomal protein L28P [K02902]
- B11Cv2_004250: LSU ribosomal protein L29P [K02904]
- B11Cv2_004350: LSU ribosomal protein L30P [K02907]
- B11Cv2_011570: LSU ribosomal protein L31P [K02909]
- B11Cv2_011900: LSU ribosomal protein L32P [K02911]
- B11Cv2_005570: LSU ribosomal protein L33P [K02913]
- B11Cv2_010510: LSU ribosomal protein L34P [K02914]
- B11Cv2_013810: LSU ribosomal protein L35P [K02916]
